chlorogenic acid biosynthesis II

Organism: Theobroma cacao
Source: CocoaCyc enzyme list, placed on PMN pathways by enzyme name (computationally predicted pathway/genome database)

Identifier: PWY-6040
Pathway class: Cinnamate Biosynthesis
Evidence in the reference record: computational

Summary (from the reference record of this pathway):
Chlorogenic acid 5-O-caffeoyl-D-quinic acid of the most widespread hydroxycinnamic acid derivatives in the plant kingdom. Their physiological roles include defense, disease resistance and role in growth regulation [PMID 2821918]. The reaction is strictly dependent on molecular oxygen and on NADPH as reducing cofactor. only one enzyme species which is responsible for the hydroxylation of the 5-O-(4-coumaric) esters of both D-quinate and shikimate. The activity of this enzyme is greatly increased by in vivo irradiation of the cells with blue/uv light. Biosynthesis of the predominant caffeic acid conjugates in carrot Daucus carota cells occurs via the corresponding 4-coumaric acid esters. Thus, in this system, 5-O-(4-coumaroyl)-D-quinate can be seen as the final intermediate in the chlorogenic acid pathway.

Reaction steps:
1. L-quinate + (E)-4-coumaroyl-CoA => trans-5-O-(4-coumaroyl)-D-quinate + coenzyme A (EC 2.3.1.133; RXN-2601)
   no enzyme is linked to this step in the database
2. H+ + trans-5-O-(4-coumaroyl)-D-quinate + dioxygen + NADPH => chlorogenate + H2O + NADP+ (EC 1.14.13.36; 1.14.13.36-RXN)
   enzyme: trans-5-O-(4-coumaroyl)-D-quinate,NADPH:oxygen oxidoreductase (3-hydroxylating), encoded by Thecc.01G112700
3. shikimate + (E)-4-coumaroyl-CoA => 4-coumaroylshikimate + coenzyme A (EC 2.3.1.133; 2.3.1.133-RXN)
   enzyme: shikimate O-hydroxycinnamoyltransferase, encoded by Thecc.06G044900, Thecc.09G028200, Thecc.10G025700, Thecc.07G088200, Thecc.01G059900, Thecc.10G025600, Thecc.06G112000, Thecc.08G003400, Thecc.05G059700, Thecc.05G020600, Thecc.09G027600, Thecc.05G058900, Thecc.05G059600, Thecc.05G059100, Thecc.05G058800, Thecc.05G058600, Thecc.01G059600, Thecc.09G028100, Thecc.05G059200, Thecc.04G160900, Thecc.05G059800, Thecc.03G181700, Thecc.05G059300, Thecc.08G003500
4. 4-coumaroylshikimate + NADPH + dioxygen + H+ => 5-O-caffeoylshikimate + NADP+ + H2O (EC 1.14.13.36; RXN-2581)
   enzyme: p-coumaroyl ester 3'-hydroxylase, encoded by Thecc.01G112700

Genes (25): Thecc.01G112700, Thecc.06G044900, Thecc.09G028200, Thecc.10G025700, Thecc.07G088200, Thecc.01G059900, Thecc.10G025600, Thecc.06G112000, Thecc.08G003400, Thecc.05G059700, Thecc.05G020600, Thecc.09G027600, Thecc.05G058900, Thecc.05G059600, Thecc.05G059100, Thecc.05G058800, Thecc.05G058600, Thecc.01G059600, Thecc.09G028100, Thecc.05G059200, Thecc.04G160900, Thecc.05G059800, Thecc.03G181700, Thecc.05G059300, Thecc.08G003500
